Organism: Zoysia japonica ssp. nagirizaki
Source: MapMan bin assignment (PLAZA 5.0)

Genes assigned to this bin (2):
- Zjn_sc00071.1.g00880.1.sm.mk
- Zjn_sc00063.1.g03180.1.sm.mkhc

MapMan bin: Cell wall organisation > pectin > rhamnogalacturonan II > biosynthesis > 2-keto-3-deoxymanno-octulosonic acid (KDO) biosynthesis > KDO-8-phosphate synthase
Identifier: 21.3.3.1.2.2
Parent bin: Cell wall organisation > pectin > rhamnogalacturonan II > biosynthesis > 2-keto-3-deoxymanno-octulosonic acid (KDO) biosynthesis
